DTTP biosynthesis in Arsenicicoccus cauae

Class: Pyrimidine metabolism. Proteins placed by automatic annotation (unreviewed entries).

Member: thymidylate synthase (EC 2.1.1.45). Genes: thyA (GGG17_08845, A0A6I3IDP9)
  dUMP + (6R)-5,10-methylene-5,6,7,8-tetrahydrofolate = 7,8-dihydrofolate + dTMP [RHEA:12104]
